MapMan bin: Photosynthesis > photorespiration > aminotransferase activities > glutamate-glyoxylate transaminase
Species: Arabidopsis thaliana
Database: MapMan bin assignment (MapMan store resource 532)
Identifier: 1.3.3.1
Parent bin: Photosynthesis > photorespiration > aminotransferase activities

Genes assigned to this bin (2):
- AOAT2 (alanine-2-oxoglutarate aminotransferase 2)
- GGT1
